Xylan Metabolism in Haloactinobacterium album DSM 21368
Subsystem of EMBL GEMs Haloactinobacterium album DSM 21368, a genome-scale metabolic model of Haloactinobacterium album DSM 21368. It holds 4 reactions and 2 genes.
The model file names no subsystems; reactions are grouped by the subsystem or pathway that their identifiers have in BiGG, VMH, KEGG or MetaCyc, so a group may be only a fragment of its pathway.

- H2O + Xylan (4 backbone units, 1 glcur side chain) <-> D-Glucuronate + Xylotetraose in the cytosol. Alpha-glucuronidase, de-branching xylan, no gene assigned.
- 3 H2O + Xylotetraose <-> 4 D-Xylose in the cytosol. Exo-xylosidase, encoded by WP_089772703.1 or WP_089773635.1.
- 2 H2O + Xylotriose <-> 3 D-Xylose in the cytosol. Exo-xylosidase, encoded by WP_089772703.1 or WP_089773635.1.
- H2O + Xylobiose <-> 2 D-Xylose in the cytosol. Exo-xylosidase, encoded by WP_089772703.1 or WP_089773635.1.

Genes: WP_089772703.1, WP_089773635.1